# Folate biosynthesis - Methylocystis hydrogenophila
KEGG pathway msc00790
Organism: Methylocystis hydrogenophila (Prokaryotes > Bacteria > Alphaproteobacteria > Methylocystis)
Derived from the reference map by orthology, which does not show that the pathway is active here.
Class: Metabolism > Metabolism of cofactors and vitamins

[PreQ1 biosynthesis, GTP => 7-Aminomethyl-7-deazaguanine (module M00988, complete in this genome)]
1. GTP => Formamidopyrimidine nucleoside triphosphate. GTP + H2O <=> Formamidopyrimidine nucleoside triphosphate (R00428, EC 3.5.4.16). Catalysed by GTP cyclohydrolase IA: folE2 (BN69_0864), folE1 (BN69_2515).
2. Formamidopyrimidine nucleoside triphosphate => 2,5-Diaminopyrimidine nucleoside triphosphate. Formamidopyrimidine nucleoside triphosphate + H2O <=> 2,5-Diaminopyrimidine nucleoside triphosphate + Formate (R05046, EC 3.5.4.16). Catalysed by GTP cyclohydrolase IA: folE2, folE1.
3. 2,5-Diaminopyrimidine nucleoside triphosphate <=> 2,5-Diamino-6-(5'-triphosphoryl-3',4'-trihydroxy-2'-oxopentyl)-amino-4-oxopyrimidine (R05048, EC 3.5.4.16). Catalysed by GTP cyclohydrolase IA: folE2, folE1.
4. 2,5-Diamino-6-(5'-triphosphoryl-3',4'-trihydroxy-2'-oxopentyl)-amino-4-oxopyrimidine => 7,8-Dihydroneopterin 3'-triphosphate. 7,8-Dihydroneopterin 3'-triphosphate + H2O <=> 2,5-Diamino-6-(5'-triphosphoryl-3',4'-trihydroxy-2'-oxopentyl)-amino-4-oxopyrimidine (R04639, EC 3.5.4.16). Catalysed by GTP cyclohydrolase IA: folE2, folE1.
5. 7,8-Dihydroneopterin 3'-triphosphate => 6-Carboxy-5,6,7,8-tetrahydropterin. 7,8-Dihydroneopterin 3'-triphosphate + H2O <=> 6-Carboxy-5,6,7,8-tetrahydropterin + Acetaldehyde + Triphosphate (R09959, EC 4.1.2.50). Catalysed by 6-pyruvoyltetrahydropterin/6-carboxytetrahydropterin synthase: BN69_2258.
6. 6-Carboxy-5,6,7,8-tetrahydropterin => 7-Carboxy-7-carbaguanine. 6-Carboxy-5,6,7,8-tetrahydropterin <=> 7-Carboxy-7-carbaguanine + Ammonia (R10002, EC 4.3.99.3). Catalysed by 7-carboxy-7-deazaguanine synthase: BN69_2257.
7. 7-Carboxy-7-carbaguanine => 7-Cyano-7-carbaguanine. 2 ATP + Ammonia + 7-Carboxy-7-carbaguanine <=> 2 AMP + 2 Diphosphate + 7-Cyano-7-carbaguanine (R09978, EC 6.3.4.20). Catalysed by 7-cyano-7-deazaguanine synthase: BN69_2975.
8. 7-Cyano-7-carbaguanine => 7-Aminomethyl-7-carbaguanine. 7-Aminomethyl-7-carbaguanine + 2 NADP+ <=> 7-Cyano-7-carbaguanine + 2 NADPH + 2 H+ (R07605, EC 1.7.1.13). Catalysed by 7-cyano-7-deazaguanine reductase: queF (BN69_2965).

[Tetrahydrofolate biosynthesis, GTP => THF (module M00126, partly present)]
1. GTP => Formamidopyrimidine nucleoside triphosphate. Reaction R00428 (folE2, folE1), as in step 1 of module M00988.
2. Formamidopyrimidine nucleoside triphosphate => 2,5-Diaminopyrimidine nucleoside triphosphate. Reaction R05046 (folE2, folE1), as in step 2 of module M00988.
3. 2,5-Diaminopyrimidine nucleoside triphosphate => 2,5-Diamino-6-(5'-triphosphoryl-3',4'-trihydroxy-2'-oxopentyl)-amino-4-oxopyrimidine. Reaction R05048 (folE2, folE1), as in step 3 of module M00988.
4. 2,5-Diamino-6-(5'-triphosphoryl-3',4'-trihydroxy-2'-oxopentyl)-amino-4-oxopyrimidine => 7,8-Dihydroneopterin 3'-triphosphate. Reaction R04639 (folE2, folE1), as in step 4 of module M00988.
5. 7,8-Dihydroneopterin 3'-triphosphate => Dihydroneopterin phosphate. Reaction R04638. No gene is listed for this step.
6. Dihydroneopterin phosphate => 7,8-Dihydroneopterin. Reaction R04621. No gene is listed for this step.
7. 7,8-Dihydroneopterin => 6-(Hydroxymethyl)-7,8-dihydropterin. Reaction R03504. No gene is listed for this step.
8. 6-(Hydroxymethyl)-7,8-dihydropterin => 6-Hydroxymethyl-7,8-dihydropterin diphosphate. ATP + 6-(Hydroxymethyl)-7,8-dihydropterin <=> AMP + 6-Hydroxymethyl-7,8-dihydropterin diphosphate (R03503, EC 2.7.6.3). Catalysed by 2-amino-4-hydroxy-6-hydroxymethyldihydropteridine diphosphokinase: folK (BN69_2825).
9. From the product of step 7: 6-(Hydroxymethyl)-7,8-dihydropterin => Dihydropteroate. 6-(Hydroxymethyl)-7,8-dihydropterin + 4-Aminobenzoate <=> Dihydropteroate + H2O (R03066, EC 2.5.1.15). Catalysed by dihydropteroate synthase: BN69_2824.
10. From the product of step 8: 6-Hydroxymethyl-7,8-dihydropterin diphosphate => Dihydropteroate. 6-Hydroxymethyl-7,8-dihydropterin diphosphate + 4-Aminobenzoate <=> Diphosphate + Dihydropteroate (R03067, EC 2.5.1.15). Catalysed by dihydropteroate synthase: BN69_2824.
11. Dihydropteroate => Dihydrofolate. ATP + Dihydropteroate + L-Glutamate <=> ADP + Orthophosphate + Dihydrofolate (R02237, EC 6.3.2.12, 6.3.2.17). Catalysed by dihydrofolate synthase / folylpolyglutamate synthase: BN69_1042.
12. Dihydrofolate <=> Tetrahydrofolate. Tetrahydrofolate + NAD+ <=> Dihydrofolate + NADH + H+ (R00936, EC 1.5.1.3). Catalysed by dihydrofolate reductase: BN69_3453. Alternatively: Tetrahydrofolate + NADP+ <=> Dihydrofolate + NADPH + H+ (R00939, EC 1.5.1.3). Catalysed by dihydrofolate reductase: BN69_3453.

[Further reactions]
GTP => 2,5-Diamino-6-(5-phospho-D-ribosylamino)pyrimidin-4(3H)-one. GTP + 4 H2O <=> Formate + 2,5-Diamino-6-(5-phospho-D-ribosylamino)pyrimidin-4(3H)-one + 2 Orthophosphate (R00425, EC 3.5.4.25). Catalysed by 3,4-dihydroxy 2-butanone 4-phosphate synthase / GTP cyclohydrolase II: BN69_2960.
7,8-Dihydroneopterin 3'-triphosphate => 6-Pyruvoyltetrahydropterin. 7,8-Dihydroneopterin 3'-triphosphate <=> 6-Pyruvoyltetrahydropterin + Triphosphate (R04286, EC 4.2.3.12). Catalysed by 6-pyruvoyltetrahydropterin/6-carboxytetrahydropterin synthase: BN69_2258.
GTP => (8S)-3',8-Cyclo-7,8-dihydroguanosine 5'-triphosphate. GTP + S-Adenosyl-L-methionine + Reduced acceptor <=> (8S)-3',8-Cyclo-7,8-dihydroguanosine 5'-triphosphate + 5'-Deoxyadenosine + L-Methionine + Acceptor (R09394, EC 4.1.99.22). Catalysed by GTP 3',8-cyclase: moaA (BN69_1394).
(8S)-3',8-Cyclo-7,8-dihydroguanosine 5'-triphosphate => Precursor Z. (8S)-3',8-Cyclo-7,8-dihydroguanosine 5'-triphosphate + H2O <=> Precursor Z + Diphosphate (R11372, EC 4.6.1.17). Catalysed by cyclic pyranopterin monophosphate synthase: moaC (BN69_3494).
Dihydrofolate <=> Folate. Dihydrofolate + NAD+ <=> Folate + NADH + H+ (R02235, EC 1.5.1.3). Catalysed by dihydrofolate reductase: BN69_3453.
Folate => Tetrahydrofolate. Tetrahydrofolate + 2 NAD+ <=> Folate + 2 NADH + 2 H+ (R00937, EC 1.5.1.3). Catalysed by dihydrofolate reductase: BN69_3453.
Tetrahydrofolate <=> THF-L-glutamate. ATP + Tetrahydrofolate + L-Glutamate <=> ADP + Orthophosphate + THF-L-glutamate (R00942, EC 6.3.2.17). Catalysed by dihydrofolate synthase / folylpolyglutamate synthase: BN69_1042.
Folate => Tetrahydrofolate. Tetrahydrofolate + 2 NADP+ <=> Folate + 2 NADPH + 2 H+ (R00940, EC 1.5.1.3). Catalysed by dihydrofolate reductase: BN69_3453.
Dihydrofolate <=> Folate. Dihydrofolate + NADP+ <=> Folate + NADPH + H+ (R02236, EC 1.5.1.3). Catalysed by dihydrofolate reductase: BN69_3453.
Tetrahydrobiopterin => 4a-Hydroxytetrahydrobiopterin. L-Phenylalanine + Tetrahydrobiopterin + Oxygen <=> L-Tyrosine + 4a-Hydroxytetrahydrobiopterin (R07211, EC 1.14.16.1). Catalysed by phenylalanine-4-hydroxylase: BN69_0991.
4a-Hydroxytetrahydrobiopterin => Dihydrobiopterin. 4a-Hydroxytetrahydrobiopterin <=> Dihydrobiopterin + H2O (R04734, EC 4.2.1.96). Catalysed by 4a-hydroxytetrahydrobiopterin dehydratase: BN69_2823.
7,8-Dihydrobiopterin => Tetrahydrobiopterin. Tetrahydrobiopterin + NADP+ <=> 7,8-Dihydrobiopterin + NADPH + H+ (R11765, EC 1.5.1.3). Catalysed by dihydrofolate reductase: BN69_3453.
Chorismate => 4-Amino-4-deoxychorismate. Chorismate + L-Glutamine <=> 4-Amino-4-deoxychorismate + L-Glutamate (R01716, EC 2.6.1.85). Catalysed by para-aminobenzoate synthetase component I: BN69_1141.
4-Amino-4-deoxychorismate => 4-Aminobenzoate. 4-Amino-4-deoxychorismate <=> 4-Aminobenzoate + Pyruvate (R05553, EC 4.1.3.38). Catalysed by 4-amino-4-deoxychorismate lyase: BN69_1142.
5,6,7,8-Tetrahydromethanopterin => Tetrahydrosarcinapterin. ATP + 5,6,7,8-Tetrahydromethanopterin + L-Glutamate <=> ADP + Orthophosphate + Tetrahydrosarcinapterin (R09594, EC 6.3.2.33). Catalysed by tetrahydromethanopterin:alpha-L-glutamate ligase: BN69_1354.
7,8-Dihydromethanopterin => 5,6,7,8-Tetrahydromethanopterin. 5,6,7,8-Tetrahydromethanopterin + Acceptor <=> 7,8-Dihydromethanopterin + Reduced acceptor (R10802, EC 1.5.99.15). Catalysed by dihydromethanopterin reductase (acceptor): BN69_1046.
5-Phospho-alpha-D-ribose 1-diphosphate + 4-Hydroxybenzoate => 4-(beta-D-Ribofuranosyl)phenol 5'-phosphate. 5-Phospho-alpha-D-ribose 1-diphosphate + 4-Hydroxybenzoate <=> 4-(beta-D-Ribofuranosyl)phenol 5'-phosphate + CO2 + Diphosphate (R11102, EC 2.4.2.54). Catalysed by beta-ribofuranosylaminobenzene 5'-phosphate synthase: BN69_2822.
THF-polyglutamate <=> THF-polyglutamate. ATP + THF-polyglutamate(n) + L-Glutamate <=> ADP + Orthophosphate + THF-polyglutamate(n+1) (R04241, EC 6.3.2.17). Catalysed by dihydrofolate synthase / folylpolyglutamate synthase: BN69_1042.

[Modules complete in this genome]
Molybdenum cofactor biosynthesis, GTP => molybdenum cofactor (M00880)
PreQ1 biosynthesis, GTP => 7-Aminomethyl-7-deazaguanine (M00988)
